Organism: Oceanospirillum sediminis. Proteins placed by automatic annotation (unreviewed entries).

Sub-pathway: dimethylallyl diphosphate from (2E)-4-hydroxy-3-methylbutenyl diphosphate
Step 1 of 1: 4-hydroxy-3-methylbut-2-enyl diphosphate reductase (EC 1.17.7.4). Genes: ispH (H4O21_15255, A0A839IR49)
  isopentenyl diphosphate + 2 oxidized [2Fe-2S]-[ferredoxin] + H2O = (2E)-4-hydroxy-3-methylbut-2-enyl diphosphate + 2 reduced [2Fe-2S]-[ferredoxin] + 2 H(+) [RHEA:24488]
  dimethylallyl diphosphate + 2 oxidized [2Fe-2S]-[ferredoxin] + H2O = (2E)-4-hydroxy-3-methylbut-2-enyl diphosphate + 2 reduced [2Fe-2S]-[ferredoxin] + 2 H(+) [RHEA:24825]

Pathway: dimethylallyl diphosphate biosynthesis (isoprenoid biosynthesis) in Oceanospirillum sediminis.
